Organism: Hymenobacter roseosalivarius DSM 11622. Proteins placed by automatic annotation (unreviewed entries).

Sub-pathway: 7,8-diaminononanoate from 8-amino-7-oxononanoate (SAM route)
Step 1 of 1: adenosylmethionine--8-amino-7-oxononanoate transaminase (EC 2.6.1.62). Genes: bioA (SAMN00120144_2877, A0A1W1VID7)
  (8S)-8-amino-7-oxononanoate + S-adenosyl-L-methionine = S-adenosyl-4-methylsulfanyl-2-oxobutanoate + (7R,8S)-7,8-diammoniononanoate [RHEA:16861]

Sub-pathway: biotin from 7,8-diaminononanoate
Step 1 of 2: dethiobiotin synthase (EC 6.3.3.3). Genes: bioD (SAMN00120144_2878, A0A1W1VI92)
  (7R,8S)-7,8-diammoniononanoate + CO2 + ATP = (4R,5S)-dethiobiotin + ADP + phosphate + 3 H(+) [RHEA:15805]
  (7R,8S)-8-amino-7-(carboxyamino)nonanoate + ATP = (4R,5S)-dethiobiotin + ADP + phosphate + H(+) [RHEA:63684]
Step 2 of 2: biotin synthase (EC 2.8.1.6). Genes: bioB (SAMN00120144_2882, A0A1W1VJF6)
  (4R,5S)-dethiobiotin + (sulfur carrier)-SH + 2 reduced [2Fe-2S]-[ferredoxin] + 2 S-adenosyl-L-methionine = (sulfur carrier)-H + biotin + 2 5'-deoxyadenosine + 2 L-methionine + 2 oxidized [2Fe-2S]-[ferredoxin] [RHEA:22060]

Pathway: biotin biosynthesis (cofactor biosynthesis) in Hymenobacter roseosalivarius DSM 11622.
